L-alanine degradation via dehydrogenase pathway in Pseudonocardia kunmingensis

Class: Amino-acid degradation. Proteins placed by automatic annotation (unreviewed entries).

Sub-pathway: NH(3) and pyruvate from L-alanine
Step 1 of 1: alanine dehydrogenase (EC 1.4.1.1). Genes: FB558_0738 (A0A543DXD2)
  L-alanine + NAD(+) + H2O = pyruvate + NH4(+) + NADH + H(+) [RHEA:18405]
